Organism: Oryza barthii
Source: ObarthiiCyc enzyme list, placed on PMN pathways by enzyme name (computationally predicted pathway/genome database)

Reaction steps:
1. 2 glutathione + hydrogen peroxide => glutathione disulfide + 2 H2O (EC 1.11.1.9)
   enzyme: glutathione peroxidase, encoded by OBART11G09810, OBART06G05580, OBART03G17910, OBART04G30130, OBART02G26930, OBART04G21230
   follows step 3
2. 2 glutathione + a hydroperoxy-fatty-acyl-[lipid] => glutathione disulfide + a hydroxy-fatty-acyl-[lipid] + H2O (EC 1.11.1.12)
   enzyme: glutathione peroxidase, encoded by OBART11G09810, OBART06G05580, OBART03G17910, OBART04G30130, OBART02G26930, OBART04G21230
   follows step 3
3. glutathione disulfide + NADPH + H+ => 2 glutathione + NADP+ (EC 1.8.1.7)
   enzyme: glutathione reductase, encoded by OBART02G37000, OBART03G04710, OBART10G09950
   follows step 1

Genes (9): OBART11G09810, OBART06G05580, OBART03G17910, OBART04G30130, OBART02G26930, OBART04G21230, OBART02G37000, OBART03G04710, OBART10G09950

The pathway described above is: glutathione-peroxide redox reactions

Identifier: PWY-4081
Pathway class: Reductant Biosynthesis
Evidence in the reference record: computational

Summary (from the reference record of this pathway):
General background: Within their life cycle plants are constantly confronted with the production of reactive oxygen species (ROS) generated in several metabolic processes such as photosynthesis and respiration. Plants have developed a sophisticated defense system including non-enzymatic and highly efficient enzymatic mechanisms to be protected from oxidative damage [PMID 11867229]. Thiols such as the main thiol and reductant in plants glutathione are involved in the detoxification of ROS and related stress factors maintaining the redox balance of the cell (see γ-glutamyl cycle). About the pathway: This pathway shows the reduction of various molecules such as peroxides, or protein-disulfides that are formed from two molecules of glutathione (GSH) and are condensed into the oxidized form of glutathione disulfide (GSSG). The Arabidopsis genome contains a small group of 8 genes encoding for glutathione peroxidases (GLX1-8) which have been shown to be expressed in various cell compartments [PMID 14617062] [PMID 17096689]. Amongst those GLX6 has been demonstrated to catalyze the reduction of hydroperoxides of phospholipids, hence acting as a phospholipid hydroperoxide glutathione peroxidase (PHGPX) (EC 1.11.1.12) in both mitochondria and cytosol [PMID 9511228] [PMID 14617062]. The exact molecular function of most of the remaining glutathione peroxidases remain to be experimentally verified, but it has been suggested that those isoenzymes may function to detoxify hydrogen peroxide using thioredoxin instead of glutathione [PMID 17096689]. The back reaction from GSSG to GSH is catalyzed by glutathione reductase. The gene encoding this enzyme has been identified and characterized in Arabidopsis thaliana. Genomic southern analysis indicates that GR exists as a single copy gene in Arabidopsis thaliana.
